MapMan bin: Solute transport > carrier-mediated transport > VIT family > iron cation transporter (VTL)
Species: Zostera marina
Database: MapMan bin assignment (PLAZA 5.0)
Identifier: 24.2.12.3
Parent bin: Solute transport > carrier-mediated transport > VIT family

Genes assigned to this bin (7):
- Zosma02g16010
- Zosma02g16040
- Zosma02g06550
- Zosma02g15980
- Zosma02g20540
- Zosma02g16050
- Zosma02g16030
